One subsystem of EMBL GEMs Mycoplasma iowae 695, a genome-scale metabolic model of Mycoplasma iowae 695: 3 reactions and 2 genes.
The model file names no subsystems; reactions are grouped by the subsystem or pathway that their identifiers have in BiGG, VMH, KEGG or MetaCyc, so a group may be only a fragment of its pathway.

- AMP + Inorganic triphosphate <-> ADP + Diphosphate in the cytosol. Adenylate kinase (Inorganic triphosphate) (EC 2.7.4.3), encoded by WP_004024684.1.
- ATP + Ammonium + UTP -> ADP + CTP + 2 H+ + Phosphate in the cytosol. CTP synthase  NH3 (EC 6.3.4.2), encoded by EXC57_RS03480.
- H+ + H2O + 5-Methylcytosine <-> Ammonium + Thymine in the cytosol. 5-Methylcytosine aminohydrolase (EC 3.5.4.1), no gene assigned.

Subsystem: Nucleotide Metabolism